Gut microbiome atlas model msp_1904: One carbon pool by folate
Organism: unclassified Bacteroides (metagenomic species pangenome msp_1904)
7 reactions.
The model file names no subsystems; reactions are grouped by the subsystem or pathway that their identifiers have in BiGG, VMH, KEGG or MetaCyc, so a group may be only a fragment of its pathway.

1. 5-methyltetrahydrofolate:NADP+ oxidoreductase (rxn00910), EC 1.5.1.20, 1.7.99.5
   NADPH + H+ + 5-10-Methylenetetrahydrofolate → NADP + 5-Methyltetrahydrofolate  (cytosol)

2. S-Aminomethyldihydrolipoylprotein:(6S)-tetrahydrofolate (rxn01652), EC 2.1.2.10
   H2O + 5-10-Methenyltetrahydrofolate ⇌ H+ + 5-Formyltetrahydrofolate  (cytosol)

3. rxn03005, EC 2.1.2.2
   H2O + 5-10-Methenyltetrahydrofolate + GAR → 2 H+ + Tetrahydrofolate + N-Formyl-GAR  (cytosol)

4. Formate:tetrahydrofolate ligase (ADP-forming) (rxn00690), EC 3.5.4.9, 6.3.4.3
   ATP + Formate + Tetrahydrofolate → ADP + Phosphate + 10-Formyltetrahydrofolate  (cytosol)

5. 10-Formyltetrahydrofolate:L-methionyl-tRNA N-formyltransferase (rxn06538), EC 2.1.2.9
   10-Formyltetrahydrofolate + L-Methionyl-tRNA → H+ + Tetrahydrofolate + N-Formylmethionyl-tRNA  (cytosol)

6. 5,6,7,8-Tetrahydrofolate:NAD+ oxidoreductase (rxn14120), EC 1.5.1.3
   2 NAD + Tetrahydrofolate ⇌ 2 NADH + 2 H+ + Folate  (cytosol)

7. 5-methyltetrahydrofolate:NAD+ oxidoreductase (rxn04954), EC 1.5.1.20
   NADH + H+ + 5-10-Methylenetetrahydrofolate → NAD + 5-Methyltetrahydrofolate  (cytosol)